Protoheme biosynthesis in Acinetobacter celticus

Class: Porphyrin-containing compound metabolism. Proteins placed by automatic annotation (unreviewed entries).

Sub-pathway: protoheme from protoporphyrin-IX
Step 1 of 1: protoporphyrin ferrochelatase (EC 4.98.1.1); coproporphyrin ferrochelatase (EC 4.99.1.9). Genes: hemH (BBP83_01070, A0A1C3D088)
  heme b + 2 H(+) = protoporphyrin IX + Fe(2+) [RHEA:22584]
  Fe-coproporphyrin III + 2 H(+) = coproporphyrin III + Fe(2+) [RHEA:49572]
